Organism: Mus musculus

Inferred computationally, by protein orthology, from the curated human pathway; names of forms and residue numbers follow that pathway's proteins.

Steps in order:

(1) P2RY12 binds ADP
ADP [extracellular region] + P2ry12 [plasma membrane] => P2RY12:ADP [plasma membrane]
Inhibited by: P2RY12:P2RY12 antagonists [plasma membrane]
Where:
  P2RY12:ADP = complex of ADP, P2ry12
  P2RY12:P2RY12 antagonists = complex of P2RY12 antagonists, P2ry12
  P2RY12 antagonists = any of clopidogrel, R-138727, ticagrelor, ticlopidine, cangrelor
  clopidogrel = clopidogrel (active metabolite) [Guide to Pharmacology:1772]
  R-138727 = R-138727 [Guide to Pharmacology:1771]
  ticagrelor = ticagrelor [Guide to Pharmacology:1765]
  ticlopidine = ticlopidine [Guide to Pharmacology:7307]
  cangrelor = cangrelor [Guide to Pharmacology:1776]
References, PMID: 11196645, 14573771, 12560222
Followed by: step 2
Leads on, in another pathway, to: Liganded Gi-activating GPCRs bind inactive heterotrimeric G-protein Gi

(2) Activated P2Y purinoceptor 12 binds G-protein Gi
Heterotrimeric G-protein Gi (inactive) + P2RY12:ADP => ADP:P2RY12:G-protein Gi (inactive)
Takes place in: plasma membrane
Where:
  Heterotrimeric G-protein Gi (inactive) = complex of G-protein beta-gamma complex, G-protein alpha (i):GDP
  G-protein beta-gamma complex = complex of GNB, G-protein gamma subunit
  GNB = any of Gnb1, Gnb2, Gnb3, Gnb4, Gnb5
  G-protein gamma subunit = any of Gng2, GNG3, GNG4, GNG5, GNG7, GNG8, GNGT2, GNG10, GNG11, GNG12, Gng13, GNGT1
  G-protein alpha (i):GDP = complex of G alpha (i), GDP
  G alpha (i) = any of Gnai3, Gnai1, Gnai2, GNAT3
  ADP:P2RY12:G-protein Gi (inactive) = complex of Heterotrimeric G-protein Gi (inactive), P2RY12:ADP
References, PMID: 11196645
Followed by: step 3

(3) Gi activation by P2Y purinoceptor 12
GTP [cytosol] + ADP:P2RY12:G-protein Gi (inactive) [plasma membrane] => ADP:P2RY12:G-protein Gi (active) [plasma membrane] + GDP [cytosol]
Enzyme or catalyst: ADP:P2RY12:G-protein Gi (inactive) [plasma membrane], guanyl-nucleotide exchange factor activity (active unit: P2ry12)
Where:
  ADP:P2RY12:G-protein Gi (active) = complex of Heterotrimeric G-protein Gi (active), P2RY12:ADP
  Heterotrimeric G-protein Gi (active) = complex of G alpha (i): GTP, G-protein beta-gamma complex
  G alpha (i): GTP = complex of G alpha (i), GTP
References, PMID: 11196645, 8554519
Followed by: step 4

(4) Dissociation of the P2Y purinoceptor 12:Gi complex
ADP:P2RY12:G-protein Gi (active) [plasma membrane] => G alpha (i): GTP [plasma membrane] + G-protein beta-gamma complex [plasma membrane] + ADP [extracellular region] + P2ry12 [plasma membrane]
References, PMID: 18577758, 8736705
Leads on, in another pathway, to: PAK1:ARHGEF6 complex binds G-protein beta-gamma complex; G beta-gamma complex and PIP3 recruit BTK to membrane; Gbeta:gamma recruits PI3K gamma; Gbeta:gamma activation of PLC beta

Participating genes (22): Gnai1, Gnai2, Gnai3, Gnat3, Gnb1, Gnb2, Gnb3, Gnb4, Gnb5, Gng10, Gng11, Gng12, Gng13, Gng2, Gng3, Gng4, Gng5, Gng7, Gng8, Gngt1, Gngt2, P2ry12

Pathway: ADP signalling through P2Y purinoceptor 12
Reactome R-MMU-392170; GO: platelet activation (GO:0030168)

Parent pathway: Signal amplification

References, PMID: 11196645, 16466948, 11413156